MapMan bin: Lipid metabolism > glycerolipid biosynthesis > phosphatidylglycerol
Species: Sequoiadendron giganteum
Database: MapMan bin assignment (PLAZA 5.0)
Identifier: 5.2.7
Parent bin: Lipid metabolism > glycerolipid biosynthesis
Child terms with annotated genes: Lipid metabolism > glycerolipid biosynthesis > phosphatidylglycerol > CDP-diacylglycerol synthase (2); Lipid metabolism > glycerolipid biosynthesis > phosphatidylglycerol > phosphatidylglycerophosphate synthase (PGPS) (2); Lipid metabolism > glycerolipid biosynthesis > phosphatidylglycerol > phosphatidylglycerophosphate phosphatase (PGPP) (1); Lipid metabolism > glycerolipid biosynthesis > phosphatidylglycerol > phosphatidylglycerophosphate phosphatase (PTPMT) (2)

Lipid metabolism > glycerolipid biosynthesis > phosphatidylglycerol > CDP-diacylglycerol synthase (2):
SEGI_35106, SEGI_25936

Lipid metabolism > glycerolipid biosynthesis > phosphatidylglycerol > phosphatidylglycerophosphate synthase (PGPS) (2):
SEGI_27718, SEGI_39997

Lipid metabolism > glycerolipid biosynthesis > phosphatidylglycerol > phosphatidylglycerophosphate phosphatase (PGPP) (1):
SEGI_36348

Lipid metabolism > glycerolipid biosynthesis > phosphatidylglycerol > phosphatidylglycerophosphate phosphatase (PTPMT) (2):
SEGI_09889, SEGI_09283
